BMID000000141998_fly (Mouse-GEM): Caffeine metabolism
Organism: Drosophila melanogaster
6 reactions and 2 genes.
The model file names no subsystems; reactions are grouped by the subsystem or pathway that their identifiers have in BiGG, VMH, KEGG or MetaCyc, so a group may be only a fragment of its pathway.

1. 1 hydrogen peroxide + 1 1-methyluric acid = 1 1-methyl-7H-xanthine + 1 H2O + 1 dioxygen, EC 1.17.3.2
   hydrogen peroxide + 1-methyluric acid -> H2O + dioxygen + 1-methyl-7H-xanthine  (intracellular)
   Genes: Dmel_CG7642_i
   Note: BRENDA: BS359332
KEGG: R07942
MXNREF: MNXR57964

2. 2 H2O + 1 1,3,7-trimethyluric acid + 1 dioxygen = 1 CO(2) + 1 hydrogen peroxide + 1 3,6,8-Trimethylallantoin, EC 1.7.3.3
   2 H2O + dioxygen + 1,3,7-trimethyluric acid -> CO(2) + hydrogen peroxide + 3,6,8-Trimethylallantoin  (intracellular)
   Genes: Dmel_CG7171_i
   Note: KEGG: R07981
MXNREF: MNXR60597

3. 1 H2O + 1 dioxygen + 1 theobromine = 1 hydrogen peroxide + 1 3,7-dimethyluric acid, EC 1.17.3.2
   H2O + dioxygen + theobromine -> hydrogen peroxide + 3,7-dimethyluric acid  (intracellular)
   Genes: Dmel_CG7642_i
   Note: KEGG: R07978
METACYC: RXN-11519
MXNREF: MNXR60596

4. 1 H2O + 1 dioxygen + 1 7-methylxanthine = 1 hydrogen peroxide + 1 7-methylurate, EC 1.17.3.2
   H2O + dioxygen + 7-methylxanthine -> hydrogen peroxide + 7-methylurate  (intracellular)
   Genes: Dmel_CG7642_i
   Note: KEGG: R07979
METACYC: RXN-11521
MXNREF: MNXR17728

5. 1 H2O + 1 dioxygen + 1 1,7-dimethylxanthine = 1 hydrogen peroxide + 1 1,7-dimethyluric acid, EC 1.17.3.2
   H2O + dioxygen + 1,7-dimethylxanthine -> hydrogen peroxide + 1,7-dimethyluric acid  (intracellular)
   Genes: Dmel_CG7642_i
   Note: KEGG: R07977
METACYC: RXN-11520
MXNREF: MNXR60595

6. 1 1,7-dimethylxanthine = 1 1,7-dimethyluric acid, EC 1.14.14.1
   1,7-dimethylxanthine <-> 1,7-dimethyluric acid  (intracellular)
   Genes: Dmel_CG7642_i
   Note: KEGG: R07945
MXNREF: MNXR60582
SEED: rxn07735

Genes: Dmel_CG7642_i, Dmel_CG7171_i